Organism: Sus scrofa

Receptors in cell-cell communication lists:
ROBO4: listed by ConnectomeDB2025; inferred from the human pair; PMID 29786451
TLR2: listed by ConnectomeDB2025; inferred from the human pair; PMID 26885373
TLR4 (Toll-like receptor 4): listed by ConnectomeDB2025; inferred from the human pair; PMID 19965653

Ligand: ANXA2
Protein name: Annexin A2